One subsystem of EMBL GEMs Vibrio ezurae NBRC 102218, a genome-scale metabolic model of Vibrio ezurae NBRC 102218: 9 reactions and 10 genes.
The model file names no subsystems; reactions are grouped by the subsystem or pathway that their identifiers have in BiGG, VMH, KEGG or MetaCyc, so a group may be only a fragment of its pathway.

reaction | equation | compartment | EC | gene rule | PMID
Alanine racemase | L-Alanine <=> D-Alanine | cytosol | 5.1.1.1 | WP_021715034.1 | -
L-alanine transaminase | 2-Oxoglutarate + L-Alanine <=> L-Glutamate + Pyruvate | cytosol | 2.6.1.2 | WP_021714035.1 | -
Aspartate transaminase | 2-Oxoglutarate + L-Aspartate <=> L-Glutamate + Oxaloacetate | cytosol | 2.6.1.1 | WP_021712903.1 or WP_021713961.1 | -
E L-alanine-alpha-keto acid aminotransferase | L-Alanine + Oxaloacetate <=> L-Aspartate + Pyruvate | cytosol | 2.6.1.12 | WP_021714320.1 | -
Asparagine synthase (glutamine-hydrolysing) | L-Aspartate + ATP + L-Glutamine + H2O => AMP + L-Asparagine + L-Glutamate + H+ + Diphosphate | cytosol | 6.3.5.4 | WP_021711991.1 or WP_021713853.1 | -
L-asparaginase | L-Asparagine + H2O => L-Aspartate + Ammonium | cytosol | 3.5.1.38 | WP_021712665.1 | -
L-aspartase | L-Aspartate => Fumarate + Ammonium | cytosol | 4.3.1.1 | WP_021714609.1 | -
Aspartate semialdehyde dehydrogenase  irreversible | 4-Phospho-L-aspartate + H+ + Nicotinamide adenine dinucleotide phosphate - reduced => L-Aspartate 4-semialdehyde + Nicotinamide adenine dinucleotide phosphate + Phosphate | cytosol | 1.2.1.11 | WP_040891154.1 | -
L-asparaginase | L-Asparagine + H2O => L-Aspartate + Ammonium | periplasm | 3.5.1.38 | WP_021712665.1 | -

Genes: WP_021715034.1, WP_021714035.1, WP_040891154.1, WP_021712665.1, WP_021711991.1, WP_021713853.1, WP_021714609.1, WP_021712903.1, WP_021713961.1, WP_021714320.1

Subsystem: Alanine and Aspartate Metabolism